A KEGG organism pathway
Organism: Campylobacter helveticus (Prokaryotes > Bacteria > Campylobacterota > Campylobacter)
Genes are placed on KEGG's reference pathway by orthology. The organism may not use every step.

[Interactions and regulation (reference wiring, genes placed by orthology)]
* Orthophosphate is linked to CHELV3228_0839 [phoR] (relation type not given).
* CHELV3228_0839 [phoR] activates CHELV3228_0838 [phoB1] by phosphorylation.
* The complex of cheA + CHELV3228_0009 [mcp] group (CHELV3228_0009 [mcp], CHELV3228_0940 [mcp], CHELV3228_1790 [mcp], CHELV3228_1804 [mcp], CHELV3228_0306 [mcp], CHELV3228_1137 [mcp], CHELV3228_1608 [mcp]) + cheW activates cheY, cheB' and cheV by phosphorylation.
* cheB' inhibits CHELV3228_0009 [mcp] group by demethylation.
* cheR activates CHELV3228_0009 [mcp] group by methylation.

[Genes]
* CHELV3228_0839: two-component system sensor histidine kinase [K07636; EC 2.7.13.3]
* CHELV3228_0838: two-component system response regulator [K07658]
* pstS (CHELV3228_0834): phosphate ABC transporter, periplasmic phosphate-binding protein [K02040]
* htrA (CHELV3228_0858): periplasmic heat shock serine protease HtrA, Do family [K04771; EC 3.4.21.107]
* flaC (CHELV3228_1338): flagellar secreted protein [K02406]
* flaB (CHELV3228_1688): flagellin [K02406]
* flaA (CHELV3228_0189): flagellin [K02406]
* fliA (CHELV3228_1254): RNA polymerase sigma28 factor [K02405]
* motA (CHELV3228_0394): flagellar motor protein [K02556]
* dnaA (CHELV3228_0001): chromosomal replication initiator protein [K02313]
* CHELV3228_1410: anaerobic C4-dicarboxylate transporter, DcuA family [K07792]
* csrA (CHELV3228_1147): carbon storage regulator [K03563]
* CHELV3228_0364: hypothetical protein, possible uridylyltransferase GlnD [K00990; EC 2.7.7.59]
* glnA (CHELV3228_1187): glutamine synthetase [K01915; EC 6.3.1.2]
* CHELV3228_0236: short-chain fatty acid transporter [K02106]
* CHELV3228_0233: acetyl-CoA acetyltransferase [K00626; EC 2.3.1.9]
* dctA (CHELV3228_0460): C4-dicarboxylate transport protein [K11103]
* rpoN (CHELV3228_0814): RNA polymerase sigma54 factor [K03092]
* hydC (CHELV3228_0507): [NiFe] hydrogenase, cytochrome b subunit [K03620]
* cheR (CHELV3228_1422): MCP protein methyltransferase [K00575; EC 2.1.1.80]
* CHELV3228_0009: Cache sensor-containing MCP-domain signal transduction protein [K03406]
* CHELV3228_0940: Cache sensor-containing MCP-domain signal transduction protein [K03406]
* CHELV3228_1790: 4HB_MCP sensor-containing MCP-domain signal transduction protein [K03406]
* CHELV3228_1804: Cache1 sensor-containing MCP-domain signal transduction protein [K03406]
* CHELV3228_0306: MCP-domain signal transduction protein [K03406]
* CHELV3228_1137: MCP-domain signal transduction protein (DUF3365 domain) [K03406]
* CHELV3228_1608: Cache sensor-containing MCP-domain signal transduction protein [K03406]
* cheW (CHELV3228_1394): purine-binding chemotaxis protein CheW [K03408]
* cheA (CHELV3228_1395): chemotaxis sensory histidine kinase [K03407; EC 2.7.13.3]
* cheY (CHELV3228_0577): chemotaxis regulatory protein [K03413]
* cheB' (CHELV3228_1421): MCP protein-glutamate methylesterase [K03412; EC 3.1.1.61, 3.5.1.44]
* cheV (CHELV3228_1396): chemotaxis signal transduction protein CheV [K03415]
* petA (CHELV3228_0465): ubiquinol cytochrome c oxidoreductase PetABC, 2Fe-2S subunit [K00411; EC 7.1.1.8]
* petB (CHELV3228_0466): ubiquinol cytochrome c oxidoreductase PetABC, cytochrome b subunit [K00412]
* petC (CHELV3228_0467): ubiquinol cytochrome c oxidoreductase PetABC, membrane-bound cytochrome c subunit [K00413]
* cccA (CHELV3228_0621): periplasmic monoheme cytochrome c553 [K08738]
* ccoN (CHELV3228_1705): cytochrome c oxidase CcoNOPQ, cbb3-type, subunit I [K00404; EC 7.1.1.9]
* ccoO (CHELV3228_1706): cytochrome c oxidase CcoNOPQ, cbb3-type, membrane-bound monoheme cytochrome c subunit II [K00405]
* ccoQ (CHELV3228_1707): cytochrome c oxidase CcoNOPQ, cbb3-type, subunit IV [K00407]
* ccoP (CHELV3228_1708): cytochrome c oxidase CcoNOPQ, cbb3-type, membrane-bound monoheme cytochrome c subunit III [K00406]
* cioA (CHELV3228_1697): cyanide-insensitive cytochrome oxidase CioAB, subunit I [K00425; EC 7.1.1.7]
* cioB (CHELV3228_1696): cyanide-insensitive cytochrome oxidase CioAB, subunit II [K00426; EC 7.1.1.7]
* cmeD (CHELV3228_1286): multidrug efflux system CmeDEF, outer membrane component CmeD [K12340]
* CHELV3228_0534: low molecular weight protein-tyrosine-phosphatase [K25307; EC 3.1.3.48]

Name of this pathway: Two-component system - Campylobacter helveticus
KEGG pathway chv02020
Class: Environmental Information Processing > Signal transduction

Two-component signal transduction systems enable bacteria to sense, respond, and adapt to changes in their environment or in their intracellular state. Each two-component system consists of a sensor protein-histidine kinase (HK) and a response regulator (RR). In the prototypical two-component pathway, the sensor HK phosphorylates its own conserved His residue in response to a signal(s) in the environment. Subsequently, the phosphoryl group of HK is transferred onto a specific Asp residue on the RR. The activated RR can then effect changes in cellular physiology, often by regulating gene expression. Two-component pathways thus often enable cells to sense and respond to stimuli by inducing changes in transcription.
